Cobalamine/B12 biosynthesis in Chelatococcus CO-6

Genome GCF_001271345.1 (Alphaproteobacteria); 17 of 24 orthologous groups present.

- CysG, Uroporphyrinogen-III C-methyltransferase (COG0007; EC 2.1.1.107): AL346_RS05645 (WP_019400220.1, 476 aa), AL346_RS09545 (WP_019401673.1, 260 aa), AL346_RS14635 (WP_019400986.1, 536 aa)
  uroporphyrinogen III + 2 S-adenosyl-L-methionine = precorrin-2 + 2 S-adenosyl-L-homocysteine + H(+)
- CobF, Precorrin-2 methylase (COG2243; EC 2.1.1.130): AL346_RS09515 (WP_019403791.1, 243 aa), AL346_RS23825 (WP_019400278.1, 251 aa)
  precorrin-2 + S-adenosyl-L-methionine = precorrin-3A + S-adenosyl-L-homocysteine + H(+)
- CobJ, Precorrin-3B methylase (COG1010; EC 2.1.1.131): AL346_RS09520 (WP_019403792.1, 257 aa)
  precorrin-3B + S-adenosyl-L-methionine = precorrin-4 + S-adenosyl-L-homocysteine + 3 H(+)
- CobM, Precorrin-4 methylase (COG2875; EC 2.1.1.133;EC 2.1.1.271): AL346_RS09540 (WP_019401674.1, 257 aa)
  precorrin-4 + S-adenosyl-L-methionine = precorrin-5 + S-adenosyl-L-homocysteine; Co-precorrin-4 + S-adenosyl-L-methionine = Co-precorrin-5A + S-adenosyl-L-homocysteine + H(+)
- CobK, Precorrin-6x reductase (COG2099; EC 1.3.1.54): AL346_RS09525 (WP_053193587.1, 276 aa)
  precorrin-6B + NADP(+) = precorrin-6A + NADPH + 2 H(+)
- CobL, Precorrin-6B methylase 1 (COG2241; EC 2.1.1.132): AL346_RS09530 (WP_026015048.1, 410 aa)
  precorrin-6B + 2 S-adenosyl-L-methionine = precorrin-8X + 2 S-adenosyl-L-homocysteine + CO2 + 3 H(+)
- CobL, Precorrin-6B methylase 2 (COG2242; EC 2.1.1.132): AL346_RS09530 (WP_026015048.1, 410 aa)
  precorrin-6B + 2 S-adenosyl-L-methionine = precorrin-8X + 2 S-adenosyl-L-homocysteine + CO2 + 3 H(+)
- CobH, Precorrin-8X methylmutase CbiC/CobH (COG2082; EC 5.4.99.61): AL346_RS09510 (WP_019403790.1, 210 aa)
  precorrin-8X + 3 H(+) = hydrogenobyrinate
- CobB, Cobyrinic acid a,c-diamide synthase (COG1797; EC 6.3.5.9;EC6.3.5.11): AL346_RS09550 (WP_053193590.1, 500 aa)
  hydrogenobyrinate + 2 L-glutamine + 2 ATP + 2 H2O = hydrogenobyrinate a,c-diamide + 2 L-glutamate + 2 ADP + 2 phosphate + 2 H(+); cob(II)yrinate + 2 L-glutamine + 2 ATP + 2 H2O = cob(II)yrinate a,c diamide + 2 L-glutamate + 2 ADP + 2 phosphate + 2 H(+)
- CobT2, Cobalamin biosynthesis cobaltochelatase CobT subunit (COG4547; EC 6.6.1.2): AL346_RS09405 (WP_019403770.1, 633 aa)
  hydrogenobyrinate a,c-diamide + Co(2+) + ATP + H2O = cob(II)yrinate a,c diamide + ADP + phosphate + 5 H(+)
- BtuR, ATP:corrinoid adenosyltransferase (COG2109; EC 2.5.1.17): AL346_RS07135 (WP_019403180.1, 204 aa)
  (1) 2 cob(II)alamin + reduced [electron-transfer flavoprotein] + 2 ATP = 2 adenosylcob(III)alamin + 2 triphosphate + oxidized [electron-transfer flavoprotein] + 3 H(+). (2) 2 cob(II)yrinate a,c diamide + reduced [electron-transfer flavoprotein] + 2 ATP = 2 adenosylcob(III)yrinate a,c-diamide + 2 triphosphate + oxidized [electron-transfer flavoprotein] + 3 H(+)
- PduO, Cob(II)alamin adenosyltransferase (COG2096; EC 2.5.1.17): AL346_RS12070 (WP_019402208.1, 192 aa)
  (1) 2 cob(II)alamin + reduced [electron-transfer flavoprotein] + 2 ATP = 2 adenosylcob(III)alamin + 2 triphosphate + oxidized [electron-transfer flavoprotein] + 3 H(+). (2) 2 cob(II)yrinate a,c diamide + reduced [electron-transfer flavoprotein] + 2 ATP = 2 adenosylcob(III)yrinate a,c-diamide + 2 triphosphate + oxidized [electron-transfer flavoprotein] + 3 H(+)
- CobQ, Cobyric acid synthase (COG1492; EC 6.3.5.10): AL346_RS07140 (WP_085953018.1, 497 aa)
  adenosylcob(III)yrinate a,c-diamide + 4 L-glutamine + 4 ATP + 4 H2O = adenosylcob(III)yrate + 4 L-glutamate + 4 ADP + 4 phosphate + 4 H(+)
- CbiB, Cobalamin biosynthesis protein CobD/CbiB (COG1270; EC 6.3.1.10): AL346_RS00895 (WP_019401238.1, 326 aa)
  (1) (R)-1-aminopropan-2-yl phosphate + adenosylcob(III)yrate + ATP = adenosylcob(III)inamide phosphate + ADP + phosphate + H(+). (2) (R)-1-aminopropan-2-ol + adenosylcob(III)yrate + ATP = adenosylcob(III)inamide + ADP + phosphate + H(+)
- CobU, Adenosyl cobinamide kinase/adenosyl cobinamide phosphate guanylyltransferase (COG2087; EC 2.7.7.62;EC 2.7.1.156): AL346_RS07130 (WP_053194040.1, 177 aa)
  adenosylcob(III)inamide phosphate + GTP + H(+) = adenosylcob(III)inamide-GDP + diphosphate; (1) adenosylcob(III)inamide + GTP = adenosylcob(III)inamide phosphate + GDP + H(+). (2) adenosylcob(III)inamide + ATP = adenosylcob(III)inamide phosphate + ADP + H(+)
- CobS, Cobalamin synthase CobS (adenosylcobinamide-GDP ribazoletransferase) (COG0368; EC 2.7.8.26): AL346_RS14215 (WP_026014841.1, 280 aa)
  (1) alpha-ribazole + adenosylcob(III)inamide-GDP = adenosylcob(III)alamin + GMP + H(+). (2) alpha-ribazole 5'-phosphate + adenosylcob(III)inamide-GDP = adenosylcob(III)alamin 5'-phosphate + GMP + H(+)
- CobT, NaMN:DMB phosphoribosyltransferase (COG2038; EC 2.4.2.21): AL346_RS14220 (WP_019400562.1, 350 aa)
  5,6-dimethylbenzimidazole + nicotinate beta-D-ribonucleotide = alpha-ribazole 5'-phosphate + nicotinate + H(+)
Not found in this genome: CobN (COG1429), CobY (COG2266), CbiK (COG4822), SirB (COG2138), CbiG (COG2073), CbiD (COG1903), CbiZ (COG1865)
